One subsystem of EMBL GEMs Singulisphaera acidiphila DSM 18658, a genome-scale metabolic model of Singulisphaera acidiphila DSM 18658: 16 reactions and 7 genes.
The model file names no subsystems; reactions are grouped by the subsystem or pathway that their identifiers have in BiGG, VMH, KEGG or MetaCyc, so a group may be only a fragment of its pathway.

reaction | equation | compartment | EC | gene rule | PMID
D-alanine-D-alanine dipeptidase | D-Alanyl-D-alanine + H2O -> 2 D-Alanine | cytosol | 3.4.13.22 | WP_015246285.1 | -
Murein D,D-endopeptidase (murein4px4p) (periplasm) | H2O + Two disacharide linked murein units, tetrapeptide corsslinked tetrapeptide (A2pm->D-ala) (middle of chain) -> Two linked disacharide tetrapeptide murein units (uncrosslinked, middle of chain) | periplasm | - | WP_015249806.1 | -
Murein lytic transglycosylase (murein4p4p) (periplasm) | Two linked disacharide tetrapeptide murein units (uncrosslinked, middle of chain) -> 2 N-Acetyl-D-glucosamine(anhydrous)N-Acetylmuramyl-tetrapeptide | periplasm | - | WP_015247983.1 | -
GlcNAc-anhMurNAc tetrapeptide transport in via proton symport (periplasm) | N-Acetyl-D-glucosamine(anhydrous)N-Acetylmuramyl-tetrapeptide [periplasm] + H+ [periplasm] -> N-Acetyl-D-glucosamine(anhydrous)N-Acetylmuramyl-tetrapeptide [cytosol] + H+ [cytosol] | several | - | - | -
N-Acetyl-D-glucosamine(anhydrous)N-Acetylmuramyl-tetrapeptide amidase | N-Acetyl-D-glucosamine(anhydrous)N-Acetylmuramyl-tetrapeptide + H2O -> L-alanine-D-glutamate-meso-2,6-diaminoheptanedioate-D-alanine + N-Acetyl-D-glucosamine(anhydrous)N-Acetylmuramic acid | cytosol | - | - | -
Tetrapeptide L,D-carboxypeptidase | L-alanine-D-glutamate-meso-2,6-diaminoheptanedioate-D-alanine + H2O -> L-alanine-D-glutamate-meso-2,6-diaminoheptanedioate + D-Alanine | cytosol | - | WP_015246960.1 | -
UDP-N-acetylmuramate:L-alanyl-gamma-D-glutamyl-meso-diaminopimelate ligase | L-alanine-D-glutamate-meso-2,6-diaminoheptanedioate + ATP + UDP-N-acetylmuramate -> ADP + H+ + Phosphate + UDP-N-acetylmuramoyl-L-alanyl-D-gamma-glutamyl-meso-2,6-diaminopimelate | cytosol | - | - | -
N-Acetyl-D-glucosamine(anhydrous)N-Acetylmuramyl beta -1,4-N-acetylglucosaminidase | N-Acetyl-D-glucosamine(anhydrous)N-Acetylmuramic acid + H2O -> N-Acetyl-D-glucosamine + 1,6-anhydrous-N-Acetylmuramate | cytosol | - | WP_015249722.1 or WP_015250175.1 | -
N-acetylglucosamine kinase | N-Acetyl-D-glucosamine + ATP -> N-Acetyl-D-glucosamine 6-phosphate + ADP + H+ | cytosol | 2.7.1.59 | - | -
1,6-anhydrous-N-Acetylmuramate kinase | 1,6-anhydrous-N-Acetylmuramate + ATP + H2O -> N-acetylmuramate 6-phosphate + ADP + H+ | cytosol | - | WP_015248009.1 | -
N-Acetyl-D-glucosamine(anhydrous)N-Acetylmuramyl-tetrapeptide L,D-carboxypeptidase | N-Acetyl-D-glucosamine(anhydrous)N-Acetylmuramyl-tetrapeptide + H2O -> D-Alanine + N-Acetyl-D-glucosamine(anhydrous)N-Acetylmuramyl-tripeptide | cytosol | - | WP_015246960.1 | -
N-Acetyl-D-glucosamine(anhydrous)N-Acetylmuramyl-tripeptide beta -1,4-N-acetylglucosaminidase | N-Acetyl-D-glucosamine(anhydrous)N-Acetylmuramyl-tripeptide + H2O -> N-Acetyl-D-glucosamine + 1,6-anhydrous-N-Acetylmuramyl-tripeptide | cytosol | - | WP_015249722.1 or WP_015250175.1 | -
Anhydrous-N-Acetylmuramyl-tripeptide amidase | 1,6-anhydrous-N-Acetylmuramyl-tripeptide + H2O -> L-alanine-D-glutamate-meso-2,6-diaminoheptanedioate + 1,6-anhydrous-N-Acetylmuramate | cytosol | - | - | -
N-Acetyl-D-glucosamine(anhydrous)N-Acetylmuramyl-tetrapeptide beta -1,4-N-acetylglucosaminidase | N-Acetyl-D-glucosamine(anhydrous)N-Acetylmuramyl-tetrapeptide + H2O -> N-Acetyl-D-glucosamine + 1,6-anhydrous-N-Acetylmuramyl-tetrapeptide | cytosol | - | WP_015249722.1 or WP_015250175.1 | -
Anhydrous-N-Acetylmuramyl-tetrapeptide L,D-carboxypeptidase | 1,6-anhydrous-N-Acetylmuramyl-tetrapeptide + H2O -> D-Alanine + 1,6-anhydrous-N-Acetylmuramyl-tripeptide | cytosol | - | WP_015246960.1 | -
Murein D,D-endopeptidase (murein5px4p) (periplasm) | H2O + Two disacharide linked murein units, pentapeptide crosslinked tetrapeptide (A2pm->D-ala) (middle of chain) -> Two linked disacharide pentapeptide and tetrapeptide murein units (uncrosslinked, middle of chain) | periplasm | - | WP_015249806.1 | -

Subsystem: Murein Recycling